Pathway: Histidine metabolism - Tsukamurella paurometabola
KEGG pathway tpr00340
Organism: Tsukamurella paurometabola (Prokaryotes > Bacteria > Actinomycetota > Tsukamurella)
Projected from a reference pathway through KEGG orthologs, so not all of it need apply to this organism.
Class: Metabolism > Amino acid metabolism

Histidine biosynthesis, PRPP => histidine (module M00026, complete in this genome)
1) 5-Phospho-alpha-D-ribose 1-diphosphate <=> 1-(5-Phospho-D-ribosyl)-ATP. 1-(5-Phospho-D-ribosyl)-ATP + Diphosphate <=> ATP + 5-Phospho-alpha-D-ribose 1-diphosphate (R01071, EC 2.4.2.17). Catalysed by ATP phosphoribosyltransferase: Tpau_2150.
2) 1-(5-Phospho-D-ribosyl)-ATP => Phosphoribosyl-AMP. 1-(5-Phospho-D-ribosyl)-ATP + H2O <=> Phosphoribosyl-AMP + Diphosphate (R04035, EC 3.6.1.31). Catalysed by phosphoribosyl-ATP pyrophosphohydrolase: Tpau_2149.
3) Phosphoribosyl-AMP => 5-(5-Phospho-D-ribosylaminoformimino)-1-(5-phosphoribosyl)-imidazole-4-carboxamide. Phosphoribosyl-AMP + H2O <=> 5-(5-Phospho-D-ribosylaminoformimino)-1-(5-phosphoribosyl)-imidazole-4-carboxamide (R04037, EC 3.5.4.19). Catalysed by phosphoribosyl-AMP cyclohydrolase: Tpau_2042.
4) 5-(5-Phospho-D-ribosylaminoformimino)-1-(5-phosphoribosyl)-imidazole-4-carboxamide <=> N-(5'-Phospho-D-1'-ribulosylformimino)-5-amino-1-(5''-phospho-D-ribosyl)-4-imidazolecarboxamide (R04640, EC 5.3.1.16). Catalysed by phosphoribosyl isomerase A: Tpau_2039.
5) N-(5'-Phospho-D-1'-ribulosylformimino)-5-amino-1-(5''-phospho-D-ribosyl)-4-imidazolecarboxamide => D-erythro-1-(Imidazol-4-yl)glycerol 3-phosphate. N-(5'-Phospho-D-1'-ribulosylformimino)-5-amino-1-(5''-phospho-D-ribosyl)-4-imidazolecarboxamide + L-Glutamine <=> D-erythro-1-(Imidazol-4-yl)glycerol 3-phosphate + 1-(5'-Phosphoribosyl)-5-amino-4-imidazolecarboxamide + L-Glutamate (R04558, EC 4.3.2.10). Catalysed by imidazole glycerol-phosphate synthase subunit HisF: Tpau_2041; imidazole glycerol-phosphate synthase subunit HisH: Tpau_2037.
6) D-erythro-1-(Imidazol-4-yl)glycerol 3-phosphate => 3-(Imidazol-4-yl)-2-oxopropyl phosphate. D-erythro-1-(Imidazol-4-yl)glycerol 3-phosphate <=> 3-(Imidazol-4-yl)-2-oxopropyl phosphate + H2O (R03457, EC 4.2.1.19). Catalysed by imidazoleglycerol-phosphate dehydratase: Tpau_2025.
7) 3-(Imidazol-4-yl)-2-oxopropyl phosphate <=> L-Histidinol phosphate. L-Histidinol phosphate + 2-Oxoglutarate <=> 3-(Imidazol-4-yl)-2-oxopropyl phosphate + L-Glutamate (R03243, EC 2.6.1.9). Catalysed by histidinol-phosphate aminotransferase: Tpau_2024, Tpau_4075.
8) L-Histidinol phosphate => L-Histidinol. L-Histidinol phosphate + H2O <=> L-Histidinol + Orthophosphate (R03013, EC 3.1.3.15). Catalysed by histidinol-phosphatase: Tpau_3027.
9) L-Histidinol => L-Histidinal. L-Histidinol + NAD+ <=> L-Histidinal + NADH + H+ (R03012, EC 1.1.1.23). Catalysed by histidinol dehydrogenase: Tpau_2023.
10) L-Histidinal => L-Histidine. L-Histidinal + H2O + NAD+ <=> L-Histidine + NADH + H+ (R01163, EC 1.1.1.23). Catalysed by histidinol dehydrogenase: Tpau_2023.

Further reactions
* N-Methylhistamine => Methylimidazole acetaldehyde. N-Methylhistamine + H2O + Oxygen <=> Methylimidazole acetaldehyde + Ammonia + Hydrogen peroxide (R04674, EC 1.4.3.4). Catalysed by monoamine oxidase: Tpau_2259.

Modules complete in this genome
* Histidine biosynthesis, PRPP => histidine (M00026)
